L-methionine biosynthesis via de novo pathway in Magnetospirillum aberrantis SpK

Class: Amino-acid biosynthesis. Proteins placed by automatic annotation (unreviewed entries).

Sub-pathway: L-homocysteine from O-succinyl-L-homoserine
Step 1 of 1. Genes: metZ (G4223_11875, A0A7C9UUL7)
  O-succinyl-L-homoserine + hydrogen sulfide = L-homocysteine + succinate [RHEA:27826]

Sub-pathway: L-homoserine from L-aspartate
Step 1 of 3: aspartate kinase (EC 2.7.2.4). Genes: G4223_17800 (A0A7C9UVZ4)
  L-aspartate + ATP = 4-phospho-L-aspartate + ADP [RHEA:23776]
Step 2 of 3: aspartate-semialdehyde dehydrogenase (EC 1.2.1.11). Genes: asd (G4223_18070, A0A7C9QWR7)
  L-aspartate 4-semialdehyde + phosphate + NADP(+) = 4-phospho-L-aspartate + NADPH + H(+) [RHEA:24284]

Sub-pathway: L-methionine from L-homocysteine (MetH route)
Step 1 of 1: methionine synthase (EC 2.1.1.13). Genes: metH (G4223_12235, A0A7C9QUD8)
  (6S)-5-methyl-5,6,7,8-tetrahydrofolate + L-homocysteine = (6S)-5,6,7,8-tetrahydrofolate + L-methionine [RHEA:11172]

Sub-pathway: O-acetyl-L-homoserine from L-homoserine
Step 1 of 1: homoserine O-acetyltransferase (EC 2.3.1.31). Genes: metXA (G4223_11605, A0A7C9UZY4)
  L-homoserine + acetyl-CoA = O-acetyl-L-homoserine + CoA [RHEA:13701]

Not placed at a step:
Other members. Genes: G4223_17415 (A0A7C9UYT7)
